One subsystem of EMBL GEMs Zhouia amylolytica CGMCC 1 6114, a genome-scale metabolic model of Zhouia amylolytica CGMCC 1 6114: 22 reactions and 18 genes.
The model file names no subsystems; reactions are grouped by the subsystem or pathway that their identifiers have in BiGG, VMH, KEGG or MetaCyc, so a group may be only a fragment of its pathway.

1. 3-deoxy-D-arabino-heptulosonate 7-phosphate synthetase, EC 2.5.1.54
   D-Erythrose 4-phosphate + H2O + Phosphoenolpyruvate -> 2-Dehydro-3-deoxy-D-arabino-heptonate 7-phosphate + Phosphate  (cytosol)
   Genes: WP_074977476.1

2. 3-dehydroquinate synthase, EC 4.2.3.4
   2-Dehydro-3-deoxy-D-arabino-heptonate 7-phosphate -> 3-Dehydroquinate + Phosphate  (cytosol)
   Genes: WP_038265744.1 or WP_074979403.1

3. 3-dehydroquinate dehydratase, irreversible, EC 4.2.1.10
   3-Dehydroquinate -> 3-Dehydroshikimate + H2O  (cytosol)
   Genes: WP_074979833.1

4. Shikimate dehydrogenase, EC 1.1.1.282
   3-Dehydroshikimate + H+ + NADPH <-> NADP+ + Shikimate  (cytosol)
   Genes: WP_038265114.1

5. Shikimate kinase, EC 2.7.1.71
   ATP + Shikimate -> ADP + H+ + Shikimate 5-phosphate  (cytosol)
   Genes: WP_038265744.1

6. 3-phosphoshikimate 1-carboxyvinyltransferase, EC 2.5.1.19
   Phosphoenolpyruvate + Shikimate 5-phosphate <-> 5-O-(1-Carboxyvinyl)-3-phosphoshikimate + Phosphate  (cytosol)
   Genes: WP_074977485.1

7. Chorismate synthase, EC 4.2.3.5
   5-O-(1-Carboxyvinyl)-3-phosphoshikimate -> Chorismate + Phosphate  (cytosol)
   Genes: WP_074979253.1

8. Anthranilate synthase, EC 4.1.3.27
   Chorismate + L-Glutamine -> Anthranilate + L-Glutamate + H+ + Pyruvate  (cytosol)
   Genes: WP_038261228.1 or WP_074978697.1 or (WP_038261231.1 and WP_074978697.1)

9. Anthranilate phosphoribosyltransferase, EC 2.4.2.18
   Anthranilate + 5-Phospho-alpha-D-ribose 1-diphosphate -> Diphosphate + N-(5-Phospho-D-ribosyl)anthranilate  (cytosol)
   Genes: WP_038261228.1 or WP_074978697.1

10. Phosphoribosylanthranilate isomerase (irreversible), EC 5.3.1.24
   N-(5-Phospho-D-ribosyl)anthranilate -> 1-(2-Carboxyphenylamino)-1-deoxy-D-ribulose 5-phosphate  (cytosol)
   Genes: WP_074978694.1

11. Indole-3-glycerol-phosphate synthase, EC 4.1.1.48
   1-(2-Carboxyphenylamino)-1-deoxy-D-ribulose 5-phosphate + H+ -> C'-(3-Indolyl)-glycerol 3-phosphate + CO2 + H2O  (cytosol)
   Genes: WP_074978696.1

12. Tryptophan synthase (indoleglycerol phosphate), EC 4.2.1.20
   C'-(3-Indolyl)-glycerol 3-phosphate + L-Serine -> Glyceraldehyde 3-phosphate + H2O + L-Tryptophan  (cytosol)
   Genes: WP_074978691.1 or (WP_074978691.1 and WP_074978692.1)

13. Tryptophan synthase (indoleglycerol phosphate), EC 4.2.1.20
   C'-(3-Indolyl)-glycerol 3-phosphate -> Glyceraldehyde 3-phosphate + Indole  (cytosol)
   Genes: WP_074978691.1

14. Tryptophan synthase (indole), EC 4.2.1.20
   Indole + L-Serine -> H2O + L-Tryptophan  (cytosol)
   Genes: WP_074978692.1

15. Phenylalanine transaminase, EC 2.6.1.9
   2-Oxoglutarate + L-Phenylalanine <-> L-Glutamate + Phenylpyruvate  (cytosol)
   Genes: WP_038266081.1 or WP_074977474.1

16. Tyrosine transaminase, EC 2.6.1.1, 2.6.1.5, 2.6.1.57
   2-Oxoglutarate + L-Tyrosine <-> 3-(4-Hydroxyphenyl)pyruvate + L-Glutamate  (cytosol)
   Genes: WP_038266081.1 or WP_074977474.1

17. Indolepyruvate ferredoxin oxidoreductase (phenylpyvurate)
   CoA + Phenylpyruvate + Ferredoxin (oxidized form 4:2) <-> CO2 + H+ + Phenylacetyl-CoA + Ferredoxin (reduced form 4:2)  (cytosol)

18. Indolepyruvate ferredoxin oxidoreductase
   CoA + Indolepyruvate + Ferredoxin (oxidized form 4:2) <-> CO2 + H+ + Ferredoxin (reduced form 4:2) + S-2-(indol-3-yl)acetyl-CoA  (cytosol)

19. Chorismate mutase, EC 5.4.99.5
   Chorismate -> Prephenate  (cytosol)
   Genes: WP_038266398.1 or WP_074977476.1

20. Prephenate dehydrogenase, EC 1.3.1.12
   NAD+ + Prephenate -> 3-(4-Hydroxyphenyl)pyruvate + CO2 + NADH  (cytosol)
   Genes: WP_038266393.1

21. Prephenate dehydratase, EC 4.2.1.91
   H+ + Prephenate -> CO2 + H2O + Phenylpyruvate  (cytosol)
   Genes: WP_038266398.1

22. Indole 3 pyruvate decarboxylase, EC 4.1.1.74
   H+ + Indolepyruvate <-> CO2 + Indole 3 acetaldehyde  (cytosol)

Subsystem: Tyrosine, Tryptophan, and Phenylalanine Metabolism